RNA biosynthesis > RNA polymerase II-dependent transcription > transcription initiation > TFIIh basal transcription factor complex > core module > component TFB4
Gossypium hirsutum, MapMan bin assignment (PLAZA 5.0)

Identifier: 15.3.3.5.1.6
Parent bin: RNA biosynthesis > RNA polymerase II-dependent transcription > transcription initiation > TFIIh basal transcription factor complex > core module

Genes assigned to this bin (2):
- Gohir.D05G236900
- Gohir.A05G234600
